Organism: Oryza sativa Kitaake
Source: MapMan bin assignment (PLAZA 5.0)

Genes assigned to this bin (1):
- OsKitaake05g240100

MapMan bin: RNA processing > RNA modification > histidine-tRNA maturation > histidine-tRNA guanylyltransferase (ICA)
Identifier: 16.5.10.1
Parent bin: RNA processing > RNA modification > histidine-tRNA maturation
